A KEGG organism pathway
Organism: Chenopodium quinoa (quinoa) (Eukaryotes > Plants > Eudicots > Goosefoot family)
Derived from the reference map by orthology, which does not show that the pathway is active here.
Only part of this genome's gene assignments is listed here.

## Reactions
Tetrahydrofolate <=> 5,10-Methylenetetrahydrofolate. 5,10-Methylenetetrahydrofolate + Glycine + H2O <=> Tetrahydrofolate + L-Serine (R00945, EC 2.1.2.1). Catalysed by glycine hydroxymethyltransferase: 110694498, 110705473, 110706418, 110709837, 110711741, 110712734, 110713544, 110714912, 110715370, 110724681.
Betaine aldehyde => Betaine. Betaine aldehyde + NAD+ + H2O <=> Betaine + NADH + 2 H+ (R02565, EC 1.2.1.8). Catalysed by aldehyde dehydrogenase family 7 member A1: 110684394, 110688075.
Betaine aldehyde => Betaine. Betaine aldehyde + NADP+ + H2O <=> Betaine + NADPH + 2 H+ (R02566, EC 1.2.1.8). Catalysed by aldehyde dehydrogenase family 7 member A1: 110684394, 110688075.
Tetrahydrofolate <=> 5,10-Methylenetetrahydrofolate. [Protein]-S8-aminomethyldihydrolipoyllysine + Tetrahydrofolate <=> Dihydrolipoylprotein + 5,10-Methylenetetrahydrofolate + Ammonia (R04125, EC 2.1.2.10). Catalysed by glycine cleavage system T protein (aminomethyltransferase): 110699363, 110733523.
5,10-Methylenetetrahydrofolate <=> Dihydrofolate. dUMP + 5,10-Methylenetetrahydrofolate <=> Dihydrofolate + dTMP (R02101, EC 2.1.1.45). Catalysed by dihydrofolate reductase / thymidylate synthase: 110698439, 110702982, 110705118, 110724197.
Dihydrofolate <=> Tetrahydrofolate. Tetrahydrofolate + NAD+ <=> Dihydrofolate + NADH + H+ (R00936, EC 1.5.1.3). Catalysed by dihydrofolate reductase / thymidylate synthase: 110698439, 110702982, 110705118, 110724197.
Dihydrofolate <=> Tetrahydrofolate. Tetrahydrofolate + NADP+ <=> Dihydrofolate + NADPH + H+ (R00939, EC 1.5.1.3). Catalysed by dihydrofolate reductase / thymidylate synthase: 110698439, 110702982, 110705118, 110724197.
5,10-Methenyltetrahydrofolate => Folinic acid. Folinic acid <=> 5,10-Methenyltetrahydrofolate + H2O (R02300, EC 2.1.2.10). Catalysed by glycine cleavage system T protein (aminomethyltransferase): 110699363, 110733523.
5,10-Methenyltetrahydrofolate => Tetrahydrofolate. 5'-Phosphoribosylglycinamide + 5,10-Methenyltetrahydrofolate + H2O <=> 5'-Phosphoribosyl-N-formylglycinamide + Tetrahydrofolate (R04326, EC 2.1.2.2). Catalysed by phosphoribosylglycinamide formyltransferase: 110684002, 110692204, 110703900.
10-Formyltetrahydrofolate => Tetrahydrofolate. 10-Formyltetrahydrofolate + H2O <=> Formate + Tetrahydrofolate (R00944, EC 3.5.1.10). Catalysed by formyltetrahydrofolate deformylase: 110722812, 110732350.
10-Formyltetrahydrofolate <=> Tetrahydrofolate. 10-Formyltetrahydrofolate + 5'-Phosphoribosylglycinamide <=> Tetrahydrofolate + 5'-Phosphoribosyl-N-formylglycinamide (R04325, EC 2.1.2.2). Catalysed by phosphoribosylglycinamide formyltransferase: 110684002, 110692204, 110703900.
10-Formyltetrahydrofolate <=> Tetrahydrofolate. 10-Formyltetrahydrofolate + 1-(5'-Phosphoribosyl)-5-amino-4-imidazolecarboxamide <=> Tetrahydrofolate + 1-(5'-Phosphoribosyl)-5-formamido-4-imidazolecarboxamide (R04560, EC 2.1.2.3). Catalysed by phosphoribosylaminoimidazolecarboxamide formyltransferase / IMP cyclohydrolase: 110682811, 110691812.
Folate => Tetrahydrofolate. Tetrahydrofolate + 2 NAD+ <=> Folate + 2 NADH + 2 H+ (R00937, EC 1.5.1.3). Catalysed by dihydrofolate reductase / thymidylate synthase: 110698439, 110702982, 110705118, 110724197.
Folate => Tetrahydrofolate. Tetrahydrofolate + 2 NADP+ <=> Folate + 2 NADPH + 2 H+ (R00940, EC 1.5.1.3). Catalysed by dihydrofolate reductase / thymidylate synthase: 110698439, 110702982, 110705118, 110724197.
Folate <=> Dihydrofolate. Dihydrofolate + NAD+ <=> Folate + NADH + H+ (R02235, EC 1.5.1.3). Catalysed by dihydrofolate reductase / thymidylate synthase: 110698439, 110702982, 110705118, 110724197.
Folate <=> Dihydrofolate. Dihydrofolate + NADP+ <=> Folate + NADPH + H+ (R02236, EC 1.5.1.3). Catalysed by dihydrofolate reductase / thymidylate synthase: 110698439, 110702982, 110705118, 110724197.

## Other genes on the map
110705444: glycine dehydrogenase (decarboxylating), mitochondrial [K00281; EC 1.4.4.2]
110715688: glycine dehydrogenase (decarboxylating), mitochondrial-like [K00281; EC 1.4.4.2]
110697208: dihydrolipoyl dehydrogenase 2, chloroplastic-like [K00382; EC 1.8.1.4]
110718206: dihydrolipoyl dehydrogenase, mitochondrial [K00382; EC 1.8.1.4]
110722076: dihydrolipoyl dehydrogenase, mitochondrial-like [K00382; EC 1.8.1.4]
110738060: dihydrolipoyl dehydrogenase 2, chloroplastic-like [K00382; EC 1.8.1.4]
110699328: glycine cleavage system H protein 2, mitochondrial-like [K02437]
110730212: glycine cleavage system H protein, mitochondrial [K02437]
110732512: glycine cleavage system H protein, mitochondrial-like [K02437]
110733486: glycine cleavage system H protein 2, mitochondrial-like [K02437]

Name of this pathway: One carbon pool by folate - Chenopodium quinoa (quinoa)
KEGG pathway cqi00670
Class: Metabolism > Metabolism of cofactors and vitamins

## Modules complete in this genome
Glycine cleavage system (M00621)
